KBase model GCF_000011185.1: Oxidative Phosphorylation
Organism: Thermoplasma volcanium GSS1
6 reactions and 19 genes.
The model file names no subsystems; reactions are grouped by the subsystem or pathway that their identifiers have in BiGG, VMH, KEGG or MetaCyc, so a group may be only a fragment of its pathway.

1. hydrogenase (ubiquinone-8: 2 protons) (rxn10118_c0), EC 1.18.99.1
   2 H+ [cytosol] + H2 [cytosol] + Ubiquinone-8 [cytosol] => 2 H+ [extracellular space] + Ubiquinol-8 [cytosol]
   Genes: TVG_RS00425 and TVG_RS03950 and TVG_RS07775 and TVG_RS07795 and TVG_RS07790 and TVG_RS07800

2. succinate dehyrdogenase (rxn10126_c0)
   FADH2 + Ubiquinone-8 => FAD + H+ + Ubiquinol-8  (cytosol)
   Genes: (TVG_RS04035 and TVG_RS04030) or TVG_RS04020

3. quinone reductase (rxn08976_c0), EC 1.6.5.2, 1.6.5.3
   NADH + H+ + 2-Demethylmenaquinone 8 => NAD + 2-Demethylmenaquinol 8  (cytosol)
   Genes: TVG_RS07670 and TVG_RS06685

4. formate dehydrogenase (quinone-8: 2 protons) (rxn10114_c0), EC 1.2.2.1
   Formate [cytosol] + 3 H+ [cytosol] + Ubiquinone-8 [cytosol] => CO2 [cytosol] + 2 H+ [extracellular space] + Ubiquinol-8 [cytosol]
   Genes: fdhF [TVG_RS00010]

5. NADH dehydrogenase (menaquinone-8 & 0 protons) (rxn08971_c0), EC 1.6.5.3
   NADH + H+ + Menaquinone 8 => NAD + Menaquinol 8  (cytosol)
   Genes: TVG_RS07670 and TVG_RS06685

6. cytochrome oxidase bd (menaquinol-8: 2 protons) (rxn10806_c0)
   0.5 O2 [cytosol] + 2 H+ [cytosol] + Menaquinol 8 [cytosol] => H2O [cytosol] + 2 H+ [extracellular space] + Menaquinone 8 [cytosol]
   Genes: (TVG_RS01910 and TVG_RS01940) or (TVG_RS03950 and TVG_RS00425) or (TVG_RS01935 and TVG_RS01905) or (TVG_RS03955 and TVG_RS00420) or TVG_RS04025

Genes: TVG_RS00425, TVG_RS03950, TVG_RS07775, TVG_RS07795, TVG_RS07790, TVG_RS07800, TVG_RS04035, TVG_RS04030, TVG_RS04020, TVG_RS07670, TVG_RS06685, fdhF, TVG_RS01910, TVG_RS01940, TVG_RS01935, TVG_RS01905, TVG_RS03955, TVG_RS00420, TVG_RS04025